Suz12
Organism: Mus musculus (translated from human by orthology)
Modification: methylation
Protein name: Polycomb protein Suz12

Substrates and sites (the sources may list a subunit or partner of the modifying enzyme):
H3c1; H3c8; H3c10; H3c11: Lys28 [SIGNOR; PMID 24987060]
H3c2; H3c3; H3c4; H3c6; H3c7; H3c13; H3c14; H3c15: Lys28 [SIGNOR; PMID 24987060]